Galactose metabolism in Nocardioides jejuensis

Class: Carbohydrate metabolism. Proteins placed by automatic annotation (unreviewed entries).

Member: UDP-glucose 4-epimerase (EC 5.1.3.2). Genes: galE (EPD65_04980, A0A4R1CG98)
  UDP-alpha-D-glucose = UDP-alpha-D-galactose [RHEA:22168]
